L-phenylalanine biosynthesis in Lomentospora prolificans

Class: Amino-acid biosynthesis. Proteins placed by automatic annotation (unreviewed entries).

Sub-pathway: phenylpyruvate from prephenate
Step 1 of 1: prephenate dehydratase (EC 4.2.1.51). Genes: jhhlp_000296 (A0A2N3NKI0)
  prephenate + H(+) = 3-phenylpyruvate + CO2 + H2O [RHEA:21648]
